L-rhamnose degradation in Liquorilactobacillus vini DSM 20605

Class: Carbohydrate degradation. Proteins placed by automatic annotation (unreviewed entries).

Sub-pathway: glycerone phosphate from L-rhamnose
Step 1 of 3: L-rhamnose isomerase (EC 5.3.1.14). Genes: rhaA (FD21_GL001658, A0A0R2C599)
  L-rhamnopyranose = L-rhamnulose [RHEA:23160]
Step 2 of 3: rhamnulokinase (EC 2.7.1.5). Genes: rhaB (FD21_GL001659, A0A0R2CED7)
  L-rhamnulose + ATP = L-rhamnulose 1-phosphate + ADP + H(+) [RHEA:20117]
